# Pseudarthrobacter sp. NIBRBAC000502770

Carbohydrate-active enzymes of this genome, by CAZy family (locus or protein name [GenBank protein]).
Taxonomy ID: 2590785
Lineage: cellular organisms; Bacteria; Bacillati; Actinomycetota; Actinomycetes; Micrococcales; Micrococcaceae; Pseudarthrobacter; unclassified Pseudarthrobacter
Glycoside Hydrolases (GH) in 58 proteins; GlycosylTransferases (GT) in 42 proteins; Carbohydrate Esterases (CE) in 8 proteins; Carbohydrate-Binding Modules (CBM) in 13 proteins

GH1 (2): NIBR502770_15125 [QDG89665.1]; NIBR502770_19555 [QDG90449.1]
GH3 (2): NIBR502770_00990 [QDG87231.1]; NIBR502770_12035 [QDG89125.1]
GH4 (1): NIBR502770_12080 [QDG89133.1]
GH13 (9): NIBR502770_12725 [QDG89251.1]; NIBR502770_01390 (TreS) [QDG87297.1]; NIBR502770_12115 (TreY) [QDG89140.1]; NIBR502770_01385 [QDG87296.1]; NIBR502770_16275 [QDG89872.1]; NIBR502770_01425 [QDG90727.1]; NIBR502770_20555 [QDG90620.1]; NIBR502770_18905 (TreS) [QDG90334.1]; NIBR502770_19860 [QDG90503.1]
GH15 (3): NIBR502770_07070 [QDG88251.1]; NIBR502770_15110 [QDG89662.1]; NIBR502770_16615 [QDG90987.1]
GH16 (1): NIBR502770_17725 [QDG90126.1]
GH23 (1): NIBR502770_11745 (fragment) [QDG89078.1]
GH25 (1): NIBR502770_10655 [QDG88886.1]
GH26 (3): NIBR502770_02035 [QDG87408.1]; NIBR502770_16430 [QDG89898.1]; NIBR502770_13530 [QDG90932.1]
GH32 (5): NIBR502770_13185 [QDG89332.1]; NIBR502770_00755 [QDG87190.1]; NIBR502770_06950 [QDG88235.1]; NIBR502770_06940 [QDG88233.1]; NIBR502770_06900 [QDG90831.1]
GH33 (1): NIBR502770_15570 [QDG89746.1]
GH36 (1): NIBR502770_14860 [QDG89616.1]
GH38 (1): NIBR502770_01725 [QDG87353.1]
GH42 (1): NIBR502770_14620 [QDG89575.1]
GH43 (2): NIBR502770_19600 [QDG90457.1]; NIBR502770_19590 [QDG91032.1]
GH51 (2): NIBR502770_14880 [QDG89620.1]; NIBR502770_19410 [QDG90422.1]
GH55 (1): NIBR502770_19465 [QDG90432.1]
GH65 (2): NIBR502770_10350 [QDG88827.1]; NIBR502770_20070 [QDG90542.1]
GH68 (1): NIBR502770_20525 [QDG90614.1]
GH76 (1): NIBR502770_00760 [QDG87191.1]
GH77 (1): NIBR502770_19855 (MalQ) [QDG91037.1]
GH78 (3): NIBR502770_14615 [QDG89574.1]; NIBR502770_19585 [QDG90455.1]; NIBR502770_19625 [QDG90462.1]
GH176 (1): NIBR502770_00630 [QDG87168.1]
GH184 (2): NIBR502770_11285 [QDG90896.1]; NIBR502770_05940 (fragment) [QDG88075.1]
GHnc (4): NIBR502770_01055 (fragment) [QDG87241.1]; NIBR502770_07165 [QDG88265.1]; NIBR502770_03620 [QDG90768.1]; NIBR502770_13410 [QDG90928.1]
GHnc+CBM50 (1): NIBR502770_02105 [QDG87419.1]
GT1 (1): NIBR502770_12980 [QDG89295.1]
GT2 (14): NIBR502770_10675 [QDG88890.1]; NIBR502770_10100 [QDG88784.1]; NIBR502770_07975 [QDG88418.1]; NIBR502770_10695 [QDG88894.1]; NIBR502770_10735 [QDG88901.1]; NIBR502770_10685 [QDG88892.1]; NIBR502770_13700 [QDG89417.1]; NIBR502770_10690 [QDG88893.1]; NIBR502770_17765 [QDG90134.1]; NIBR502770_15805 [QDG89788.1]; NIBR502770_17800 [QDG90141.1]; NIBR502770_17735 [QDG90128.1]; NIBR502770_18000 [QDG90178.1]; NIBR502770_17770 [QDG90135.1]
GT4 (10): NIBR502770_13705 (fragment) [QDG89418.1]; NIBR502770_12085 (MshA) [QDG89134.1]; NIBR502770_13685 [QDG89414.1]; NIBR502770_04230 [QDG87788.1]; NIBR502770_07745 (GlgA) [QDG88375.1]; NIBR502770_00625 [QDG87167.1]; NIBR502770_08270 [QDG88474.1]; NIBR502770_20265 [QDG90576.1]; NIBR502770_03020 [QDG90757.1]; NIBR502770_01030 [QDG90721.1]
GT9 (3): NIBR502770_07800 [QDG88386.1]; NIBR502770_07805 [QDG88387.1]; NIBR502770_20255 [QDG90574.1]
GT20 (1): NIBR502770_01450 [QDG87305.1]
GT26 (1): NIBR502770_10105 [QDG88785.1]
GT28 (1): NIBR502770_05230 (MurG) [QDG87950.1]
GT35 (1): NIBR502770_01380 [QDG87295.1]
GT39 (1): NIBR502770_03585 [QDG87672.1]
GT51 (2): NIBR502770_14920 [QDG89627.1]; NIBR502770_13465 [QDG89376.1]
GT119 (3): NIBR502770_13365 (FtsW) [QDG89362.1]; NIBR502770_05225 (FtsW) [QDG87949.1]; NIBR502770_18060 [QDG90189.1]
GTnc (4): NIBR502770_03530 [QDG87663.1]; NIBR502770_20260 [QDG90575.1]; NIBR502770_18845 [QDG90323.1]; NIBR502770_20205 [QDG90565.1]
CE4 (4): NIBR502770_08685 [QDG88549.1]; NIBR502770_06360 [QDG88136.1]; NIBR502770_06270 [QDG90818.1]; NIBR502770_16720 [QDG90990.1]
CE7 (1): NIBR502770_14530 [QDG89559.1]
CE9 (1): NIBR502770_15615 [QDG89755.1]
CE12 (1): NIBR502770_14570 [QDG89566.1]
CE14 (1): NIBR502770_03405 (McA) [QDG87643.1]
CBM48+GH13 (4): NIBR502770_01395 [QDG87298.1]; NIBR502770_01365 (GlgX) [QDG87292.1]; NIBR502770_12120 (GlgX) [QDG89141.1]; NIBR502770_12110 (TreZ) [QDG89139.1]
CBM50 (4): NIBR502770_04720 [QDG87866.1]; NIBR502770_10795 [QDG88911.1]; NIBR502770_12905 [QDG89282.1]; NIBR502770_08640 [QDG88541.1]
CBM50+CBM50+CBM50 (2): NIBR502770_10600 [QDG88876.1]; NIBR502770_20945 [QDG90693.1]
CBM50+CBM50+CBM50+GH23 (1): NIBR502770_05155 [QDG87938.1]
CBMnc (1): NIBR502770_17690 [QDG90120.1]